A KEGG organism pathway
Organism: Coccidioides posadasii (Eukaryotes > Fungi > Ascomycetes > Eurotiomycetes)
The steps and any description are KEGG's general ones. This genome's genes are matched to them by orthology.

Interactions and regulation (reference wiring, genes placed by orthology)
- CPC735_043470 [TTK] activates CPC735_008100 [MAD1] by phosphorylation.
- CPC735_008100 [MAD1] dissociates from the complex of CPC735_067520 [MAD2] + CPC735_009230 [CDC20].
- The complex of CPC735_067520 [MAD2] + CPC735_009230 [CDC20] activates the complex of CPC735_067520 [MAD2] + CPC735_009230 [CDC20] + CPC735_023530 [BUB3].
- The complex of CPC735_067520 [MAD2] + CPC735_009230 [CDC20] + CPC735_023530 [BUB3] inhibits the complex of CPC735_057170 [APC1] group (CPC735_057170 [APC1], CPC735_053170 [APC2], CPC735_054770 [APC3], CPC735_010330 [APC4], CPC735_057970 [APC5], CPC735_029580 [APC6], CPC735_029450 [APC8], CPC735_010400 [APC10], CPC735_021160 [APC11]) + CPC735_009230 [CDC20].
- The complex of CPC735_057170 [APC1] group + CPC735_009230 [CDC20] inhibits CPC735_043270 [CDH1] by ubiquitination.
- CPC735_056640 [HRAD1] binds CPC735_039530 [HRAD17].
- The complex of CPC735_027450 [SKP1]/CPC735_025200 [CUL1]/CPC735_027760 [RBX1] + CPC735_065640 [CDC4]/CPC735_047980 [CDC4] inhibits CPC735_044030 [CDC6] by ubiquitination.
- CPC735_044030 [CDC6] binds CPC735_014360 [ORC1] group (CPC735_014360 [ORC1], CPC735_027370 [ORC2], CPC735_039060 [ORC3], CPC735_020190 [ORC4], CPC735_028130 [ORC5], CPC735_023410 [ORC6]).
- CPC735_014360 [ORC1] group binds CPC735_029500 [MCM5] group (CPC735_029500 [MCM5], CPC735_043810 [MCM7], CPC735_053410 [MCM4], CPC735_060660 [MCM2], CPC735_068780 [MCM3], CPC735_055650 [MCM6]).
- The complex of CPC735_052340 [BUB1] + CPC735_023530 [BUB3] activates CPC735_009230 [CDC20] by phosphorylation.
- CPC735_023530 [BUB3] activates the complex of CPC735_067520 [MAD2] + CPC735_009230 [CDC20] + CPC735_023530 [BUB3].
- CPC735_044400 [CHEK2]/CPC735_044060 [CHEK2] inhibits CPC735_025690 [RFX1_2_3], CPC735_065840 [SSN6] and CPC735_037420 [TUP1].
- CPC735_052210 [CDC28] acts indirectly on the complex of CPC735_016640 [PHO85]/CPC735_071070 [PHO85] + CPC735_069280 [PCL1].
- CPC735_052210 [CDC28] activates CPC735_044030 [CDC6] by phosphorylation.
- CPC735_052410 [MIH1] activates CPC735_052210 [CDC28] by dephosphorylation.
- CPC735_039280 [CKS1] binds CPC735_052210 [CDC28].
- CPC735_071130 [ESP1] inhibits the complex of CPC735_065270 [SMC3] + CPC735_043330 [SMC1] + CPC735_053510 [SCC1] + CPC735_058650 [STAG1_2].
- CPC735_070540 [BUB2] inhibits CPC735_017660 [TEM1].
- CPC735_002080 [PHO81] inhibits CPC735_016640 [PHO85]/CPC735_071070 [PHO85].
- CPC735_002080 [PHO81] is linked to Orthophosphate (relation type not given).
- CPC735_008820 [CDC45] binds CPC735_029500 [MCM5] group.
- The complex of CPC735_051920 [DBF4] + CPC735_044920 [CDC7] activates CPC735_029500 [MCM5] group by phosphorylation.
- The complex of CPC735_027450 [SKP1]/CPC735_025200 [CUL1]/CPC735_027760 [RBX1] + CPC735_065230 [MET30] inhibits CPC735_054070 [SWE1] by ubiquitination.
- CPC735_054070 [SWE1] inhibits the complex of CPC735_052210 [CDC28] + CPC735_048300 [CLB2] by phosphorylation.
- The complex of CPC735_052210 [CDC28] + CPC735_048300 [CLB2] inhibits CPC735_005020 [SWI5] by phosphorylation.
- CPC735_005020 [SWI5] induces expression of CPC735_016640 [PHO85]/CPC735_071070 [PHO85].
- The complex of CPC735_024730 [HSL1] + CPC735_015820 [PRMT5] inhibits CPC735_054070 [SWE1] by phosphorylation.
- The complex of CPC735_057170 [APC1] group + CPC735_043270 [CDH1] inhibits CPC735_048300 [CLB2] by ubiquitination.
- The complex of CPC735_011750 [DBF2] + CPC735_064830 [MOB1] activates CPC735_023940 [CDC14] by phosphorylation.
- CPC735_023940 [CDC14] activates CPC735_043270 [CDH1] and CPC735_005020 [SWI5] by dephosphorylation.

Genes
- CPC735_052210: Cell division control protein 2, putative [K04563; EC 2.7.11.22]
- CPC735_060540: APSES domain containing protein [K06647]
- CPC735_044030: hypothetical protein [K02213]
- CPC735_014360: ATPase, AAA family protein [K02603]
- CPC735_027370: Origin recognition complex subunit 2 family protein [K02604]
- CPC735_039060: hypothetical protein [K02605]
- CPC735_020190: hypothetical protein [K02606]
- CPC735_028130: hypothetical protein [K02607]
- CPC735_023410: hypothetical protein [K02608]
- CPC735_060660: DNA replication licensing factor mcm2, putative [K02540; EC 5.6.2.3]
- CPC735_068780: DNA replication licensing factor mcm3, putative [K02541; EC 5.6.2.3]
- CPC735_053410: DNA replication licensing factor mcm4, putative [K02212; EC 5.6.2.3]
- CPC735_029500: DNA replication licensing factor mcm5, putative [K02209; EC 5.6.2.3]
- CPC735_055650: DNA replication licensing factor mcm6, putative [K02542; EC 5.6.2.3]
- CPC735_043810: DNA replication licensing factor mcm7, putative [K02210; EC 5.6.2.3]
- CPC735_044920: kinase domain containing protein [K02214; EC 2.7.11.1]
- CPC735_051920: DBF zinc finger family protein [K02309]
- CPC735_008820: CDC45-like protein [K06628]
- CPC735_024500: SRF-type transcription factor family protein [K12412]
- CPC735_047700: mitogen-activated protein kinase, putative [K04371; EC 2.7.11.24]
- CPC735_057170: Negative regulator of mitosis, putative [K03348]
- CPC735_053170: Cullin family protein [K03349]
- CPC735_054770: protein bimA, putative [K03350]
- CPC735_010330: hypothetical protein [K03351]
- CPC735_057970: anaphase-promoting complex subunit, putative [K03352]
- CPC735_029580: TPR Domain containing protein [K03353]
- CPC735_029450: anaphase promoting complex subunit protein, putative [K03355]
- CPC735_010400: Anaphase-promoting complex, subunit 10 family protein [K03357]
- CPC735_021160: anaphase promoting complex subunit 11, putative [K03358]
- CPC735_009230: WD domain, G-beta repeat containing protein [K03363]
- CPC735_027450: sulphur metabolism negative regulator, putative [K03094]
- CPC735_025200: Cullin family protein [K03347]
- CPC735_027760: RING-box protein 1a, putative [K03868; EC 2.3.2.32]
- CPC735_004830: Leucine Rich Repeat family protein [K03360]
- CPC735_065640: WD domain and F-box domain containing protein [K03361]
- CPC735_047980: WD domain and F-box domain containing protein [K03361]
- CPC735_069280: Cyclin, N-terminal domain containing protein [K06656]
- CPC735_016640: Serine/threonine-protein kinase pef1, putative [K06655; EC 2.7.11.22]
- CPC735_071070: cyclin-dependent protein kinase, putative [K06655; EC 2.7.11.22]
- CPC735_002080: ankyrin repeat protein nuc-2, putative [K06653]
- CPC735_043470: kinase domain containing protein [K08866; EC 2.7.12.1]
- CPC735_008100: spindle-related protein, putative [K06679]
- CPC735_067520: HORMA domain containing protein [K02537]
- CPC735_052340: kinase domain containing protein [K02178; EC 2.7.11.1]
- CPC735_023530: Mitotic checkpoint protein BUB3, putative [K02180]
- CPC735_047780: DASH complex subunit DAM1, putative [K02307]
- CPC735_048120: kinase domain containing protein [K02216; EC 2.7.11.1]
- CPC735_071130: separin, putative [K02365; EC 3.4.22.49]
- CPC735_062990: protein phosphatase PP2A regulatory subunit B, putative [K04354]
- CPC735_023740: calcineurin-like phosphoesterase, putative [K04382; EC 3.1.3.16]
- CPC735_004390: Protein phosphatase PP2A regulatory subunit A, putative [K03456]
- CPC735_070540: TBC domain containing protein [K02179]
- CPC735_017660: septum-promoting GTP-binding protein, putative [K06682]
- CPC735_011750: Serine/threonine-protein kinase, putative [K06684; EC 2.7.11.-]
- CPC735_064830: maintenance of ploidy protein mob1, putative [K06685]
- CPC735_023940: Dual specificity phosphatase, catalytic domain containing protein [K06639; EC 3.1.3.16, 3.1.3.48]
- CPC735_005020: C2H2 type zinc finger containing protein [K09202]
- CPC735_043270: WD domain, G-beta repeat containing protein [K03364]
- CPC735_048300: G2/mitotic-specific cyclin B, putative [K23469]
- CPC735_052410: M-phase inducer phosphatase, putative [K02555; EC 3.1.3.48]
- CPC735_039280: cyclin-dependent kinases regulatory subunit, putative [K02219]
- CPC735_054070: protein kinase, putative [K03114; EC 2.7.11.1]
- CPC735_065230: Sulfur metabolite repression control protein, putative [K10259]
- CPC735_060020: kinase domain containing protein [K18669; EC 2.7.12.1]
- CPC735_024730: kinase domain containing protein [K02515; EC 2.7.11.-]
- CPC735_015820: Skb1 methyltransferase family protein [K02516; EC 2.1.1.320]
- CPC735_056640: Repair protein Rad1/Rec1/Rad17 containing protein [K02830; EC 3.1.11.2]
- CPC735_039530: hypothetical protein [K06662]
- CPC735_067150: hypothetical protein [K11272]
- CPC735_044400: kinase domain containing protein [K06641; EC 2.7.11.1]
- CPC735_044060: Protein kinase domain containing protein [K06641; EC 2.7.11.1]
- CPC735_025690: Fungal specific transcription factor, putative [K09173]
- CPC735_065840: tetratricopeptide repeat containing protein [K06665]
- CPC735_037420: transcriptional repressor rco-1, putative [K06666]
- CPC735_043330: SMC family, C-terminal domain containing protein [K06636]
- CPC735_065270: Chromosome segregation protein sudA, putative [K06669]
- CPC735_053510: hypothetical protein [K06670]
- CPC735_058650: conserved hypothetical protein [K06671]
- CPC735_055450: HEAT repeat containing protein [K06672]
- CPC735_020240: SMC proteins Flexible Hinge Domain containing protein [K06674]
- CPC735_066550: SMC family, C-terminal domain containing protein [K06675]
- CPC735_044240: Barren family protein [K06676]
- CPC735_044930: HEAT repeat containing protein [K06677]
- CPC735_029300: HEAT repeat containing protein [K06678]

The pathway described above: Cell cycle - yeast - Coccidioides posadasii
KEGG pathway cpw04111
Class: Cellular Processes > Cell growth and death

Mitotic cell cycle progression is accomplished through a reproducible sequence of events, DNA replication (S phase) and mitosis (M phase) separated temporally by gaps (G1 and G2 phases). G1, S, and G2 phases are collectively known as interphase. In yeast Cdc28 is the catalytic subunit of the cyclin-dependent kinase (CDK). At G1 phase Cdc28 associates with G1-cyclins Cln1 to Cln3, while B-type cyclins Clb1 to Clb6 regulate Cdc28 during S, G2, and M phases. Cln3/Cdc28 activity is required for cells to pass through 'start', the commitment point in G1. When Cln3/Cdc28 accumulates more than a certain threshold, SBF (Swi4/Swi6) and MBF (Mbp1/Swi6) are activated, promoting transcription of Cln1, Cln2, and other genes required for S-phase progression. Cln1 and Cln2 interacting with Cdc28 promote activation of B-type cyclin associated CDK, which drives DNA replication and entry into mitosis. Specifically, Cdc28 association with Clb2 and Clb1 promotes entry into mitosis. Cells suffering from DNA damage, spindle misorientation, or spindle assembly defect do not undergo the metaphase-anaphase transition for chromosome segregation and fail to exit from mitosis. The spindle assembly checkpoint activates Mad2, which in turn prevents chromosome segregation by inhibiting degradation of the securin Pds1. Moreover, Pds1 is phosphorylated and stabilized in response to DNA damage in a Chk1-dependent manner. The spindle checkpoint is also involved in the Cdc14 release from the nucleolus. Cdc14 dephosphorylates Swi5, Sic1, and Cdh1, leading to inhibition of Cdc28 and degradation of cyclin required for mitotic exit.
